Regulon: ONIVA11G08160 targets (part 5 of 8)
Species: Oryza nivara
Database: PlantRegMap
Method: promoter scan with the factor's binding motif, no further support

Genes with the motif in their promoter, continued:
ONIVA11G11880 ONIVA03G31910 ONIVA01G06350 ONIVA05G23510 ONIVA07G24070 ONIVA07G18850 ONIVA02G20460 ONIVA10G00330 ONIVA04G13340 ONIVA07G23710 ONIVA11G08060 ONIVA11G11410 ONIVA07G17490 ONIVA01G13770 EPlONIG00000001751 ONIVA07G18920 ONIVA11G04720 ONIVA04G02090 ONIVA02G15640 ONIVA10G14770 ONIVA01G37160 ONIVA03G12000 ONIVA07G20960 ONIVA04G22600 ONIVA10G07100
ONIVA09G07250 ONIVA09G10220 EPlONIG00000000479 ONIVA04G21400 ONIVA02G04840 ONIVA02G28570 ONIVA02G23480 EPlONIG00000000659 ONIVA05G21040 ONIVA08G12470 ONIVA07G06170 ONIVA02G13750 ONIVA05G07400 ONIVA06G23220 ONIVA01G46370 ONIVA03G21540 ONIVA06G07600 ONIVA04G03300 ONIVA02G37230 ONIVA01G51900 ONIVA04G29540 ONIVA04G10270 ONIVA03G21760 ONIVA11G21830 ONIVA01G18820
ONIVA05G05980 ONIVA05G02870 ONIVA07G11880 ONIVA02G17060 ONIVA01G05420 ONIVA06G08570 ONIVA08G01940 ONIVA06G20990 ONIVA05G00040 ONIVA01G05870 ONIVA01G43920 ONIVA11G02970 ONIVA03G40670 ONIVA04G27910 ONIVA02G06860 ONIVA03G14540 ONIVA04G23970 ONIVA12G12760 ONIVA07G20560 ONIVA06G15370 ONIVA01G16900 ONIVA08G13760 ONIVA05G15290 ONIVA03G35170 ONIVA06G22760
ONIVA02G13970 ONIVA01G51840 ONIVA03G34780 ONIVA04G26010 ONIVA10G10590 ONIVA02G22870 ONIVA03G24350 ONIVA03G28060 ONIVA03G39080 ONIVA02G10470 ONIVA12G08610 ONIVA04G03790 ONIVA03G09140 ONIVA03G05030 ONIVA01G42380 ONIVA05G07240 ONIVA03G35130 EPlONIG00000001376 ONIVA03G15720 ONIVA09G12560 ONIVA12G00930 ONIVA03G43230 ONIVA07G12020 ONIVA05G28750 ONIVA01G11150
ONIVA09G07900 EPlONIG00000000078 ONIVA03G16770 ONIVA12G06300 ONIVA10G11920 ONIVA05G22000 ONIVA06G04580 ONIVA01G09040 ONIVA01G12100 ONIVA03G17060 ONIVA11G18430 ONIVA06G18770 ONIVA01G26330 ONIVA08G18230 ONIVA03G42180 ONIVA10G04850 ONIVA01G38600 ONIVA04G13320 ONIVA06G06980 ONIVA04G25590 ONIVA03G26020 ONIVA04G18880 ONIVA01G42130 ONIVA09G08640 ONIVA06G08740
ONIVA02G03820 ONIVA02G17700 ONIVA05G15520 ONIVA08G18700 ONIVA07G01340 ONIVA02G30040 ONIVA06G16020 ONIVA02G01960 ONIVA03G25280 ONIVA01G10800 ONIVA02G06470 ONIVA01G22280 ONIVA07G07730 ONIVA01G31250 ONIVA01G02920 ONIVA02G09340 ONIVA06G20940 ONIVA08G23350 ONIVA04G10160 ONIVA06G19540 ONIVA03G33380 ONIVA04G20650 ONIVA02G07390 ONIVA11G08760 ONIVA08G24010
ONIVA04G12750 ONIVA05G23180 ONIVA05G14960 ONIVA09G20940 ONIVA02G29620 ONIVA03G08850 ONIVA02G24930 ONIVA02G05640 ONIVA04G17850 ONIVA07G05200 ONIVA03G24940 ONIVA09G07360 ONIVA04G04300 ONIVA06G12450 ONIVA02G17820 ONIVA09G12210 ONIVA04G07930 ONIVA03G43030 ONIVA05G25280 ONIVA04G07520 ONIVA07G07590 ONIVA06G18010 ONIVA07G05790 ONIVA07G24670 ONIVA02G18450
ONIVA08G19510 ONIVA03G37900 ONIVA07G25690 ONIVA06G28190 ONIVA10G12210 ONIVA09G09540 ONIVA10G14970 ONIVA05G15100 ONIVA07G06150 ONIVA11G17960 ONIVA08G26880 ONIVA07G02220 ONIVA09G13090 ONIVA06G03840 ONIVA09G07260 ONIVA06G07140 ONIVA02G25420 ONIVA03G31640 ONIVA04G18120 ONIVA10G17220 ONIVA06G09030 ONIVA09G15020 ONIVA04G09720 ONIVA03G17560 ONIVA07G05720
ONIVA08G11630 ONIVA10G07390 ONIVA03G16520 ONIVA08G06040 ONIVA07G13200 ONIVA05G19480 ONIVA01G48870 ONIVA05G21410 ONIVA11G04820 ONIVA03G12140 ONIVA01G46060 ONIVA09G04250 ONIVA03G29150 ONIVA09G16260 ONIVA12G17990 ONIVA07G21720 ONIVA01G13070 ONIVA11G18970 ONIVA01G36460 ONIVA09G17930 ONIVA12G15430 ONIVA05G26810 ONIVA02G23560 ONIVA07G24330 ONIVA03G13700
EPlONIG00000000056 ONIVA04G10440 ONIVA03G37530 EPlONIG00000000960 ONIVA05G03410 ONIVA12G07380 ONIVA06G15600 ONIVA12G16000 ONIVA05G11290 ONIVA04G09550 ONIVA07G05050 ONIVA02G08060 ONIVA07G24780 ONIVA08G15620 ONIVA08G13050 ONIVA01G08610 ONIVA01G00810 ONIVA05G27410 ONIVA08G00540 EPlONIG00000001613 ONIVA04G05500 ONIVA09G18840 ONIVA08G02050 ONIVA02G04940 ONIVA11G08180
ONIVA12G18120 ONIVA05G10790 ONIVA03G33090 ONIVA04G22440 ONIVA01G36400 ONIVA06G06790 ONIVA01G48660 ONIVA07G14350 ONIVA03G25820 ONIVA06G00970 ONIVA04G11820 ONIVA02G39580 ONIVA07G05760 ONIVA11G02680 ONIVA09G19130 ONIVA01G46450 ONIVA02G07560 ONIVA11G21190 ONIVA03G28850 ONIVA05G26450 ONIVA01G12460 ONIVA08G03150 ONIVA08G00690 ONIVA03G23580 ONIVA04G04700
ONIVA06G26020 ONIVA01G13690 ONIVA12G17610 ONIVA03G09490 ONIVA02G19790 ONIVA04G13870 ONIVA04G25130 ONIVA07G23880 ONIVA02G13080 ONIVA01G12790 ONIVA08G17190 ONIVA08G12570 ONIVA01G17120 ONIVA01G51550 ONIVA12G04910 ONIVA04G24250 ONIVA01G20400 ONIVA06G08760 ONIVA01G08450 ONIVA04G25910 ONIVA12G07440 ONIVA02G34910 ONIVA06G10870 ONIVA10G00710 ONIVA06G07350
ONIVA04G05870 ONIVA07G22560 ONIVA07G06010 ONIVA03G24610 ONIVA01G21770 ONIVA04G19240 ONIVA05G11350 ONIVA09G13320 ONIVA03G10810 ONIVA04G14110 ONIVA05G20510 ONIVA03G23770 ONIVA06G17170 ONIVA03G08480 ONIVA04G02520 ONIVA04G04760 ONIVA01G28280 ONIVA01G28040 ONIVA08G01370 ONIVA06G22550 ONIVA04G12540 ONIVA07G06990 ONIVA01G08830 ONIVA03G32410 ONIVA03G19270
ONIVA03G36170 ONIVA04G17540 ONIVA03G01780 ONIVA06G02980 ONIVA05G19340 ONIVA01G38460 ONIVA12G06900 ONIVA11G01550 ONIVA08G23070 ONIVA02G08660 ONIVA03G21050 ONIVA09G00240 ONIVA11G05020 ONIVA08G01820 ONIVA06G03570 ONIVA05G29280 ONIVA06G23010 ONIVA05G24990 ONIVA09G18670 ONIVA03G24050 ONIVA02G13930 ONIVA05G29370 ONIVA08G24930 ONIVA04G27760 ONIVA01G15480
ONIVA04G04850 ONIVA06G16790 ONIVA02G11040 ONIVA11G18350 ONIVA08G22510 ONIVA08G06990 ONIVA02G32760 ONIVA01G20530 ONIVA07G12390 ONIVA08G24820 ONIVA01G15900 ONIVA06G23950 ONIVA06G23370 ONIVA02G21290 ONIVA04G18510 ONIVA11G10610 ONIVA11G04280 ONIVA01G08580 ONIVA03G30580 ONIVA03G07870 ONIVA08G07900 ONIVA04G06770 ONIVA07G11180 ONIVA01G18500 ONIVA08G07970
ONIVA01G43300 ONIVA05G12710 ONIVA01G24050 ONIVA01G42160 ONIVA02G04960 ONIVA11G20790 ONIVA04G08400 ONIVA03G18030 ONIVA01G20870 ONIVA12G11470 ONIVA08G23380 ONIVA04G26950 ONIVA01G44660 ONIVA10G04820 ONIVA12G18260 ONIVA12G06520 ONIVA10G19010 ONIVA05G09830 ONIVA07G13350 ONIVA01G17050 ONIVA03G05140 ONIVA04G11890 ONIVA02G24780 ONIVA05G30070 ONIVA01G00910
ONIVA01G02470 ONIVA01G41790 ONIVA12G01640 ONIVA03G37600 ONIVA12G00820 ONIVA08G15880 ONIVA09G15460 ONIVA08G26890 ONIVA08G16670 ONIVA07G04530 ONIVA03G15250 ONIVA09G12390 ONIVA05G13110 ONIVA09G11310 ONIVA10G06540 ONIVA04G13380 ONIVA08G19830 ONIVA02G23360 ONIVA02G35950 ONIVA01G32590 ONIVA03G21610 ONIVA08G17720 ONIVA02G05700 ONIVA04G17030 ONIVA06G09330
ONIVA09G18310 ONIVA08G24770 ONIVA01G12430 ONIVA01G34270 ONIVA04G15900 ONIVA12G14990 ONIVA01G35000 ONIVA07G19970 ONIVA01G05230 ONIVA11G03440 ONIVA03G23340 ONIVA07G09340 ONIVA06G23460 ONIVA11G05310 ONIVA12G05740 ONIVA08G16420 ONIVA02G12450 ONIVA04G17120 ONIVA09G09750 ONIVA03G00840 ONIVA12G12250 ONIVA07G05570 ONIVA09G14920 ONIVA02G06590 ONIVA01G29290
ONIVA02G21560 ONIVA12G00910 ONIVA04G02440 ONIVA03G39230 ONIVA04G03420 ONIVA02G12350 ONIVA02G00850 ONIVA03G35430 ONIVA05G19920 ONIVA07G03670 ONIVA07G05710 ONIVA01G51140 ONIVA03G36970 ONIVA01G19430 ONIVA02G26910 ONIVA01G16720 ONIVA10G01630 ONIVA04G00460 ONIVA09G15010 ONIVA07G14530 ONIVA04G00110 ONIVA03G40100 ONIVA04G29490 ONIVA01G52040 ONIVA01G20010
ONIVA09G18530 ONIVA07G16470 ONIVA05G09060 ONIVA04G04060 ONIVA04G06460 ONIVA02G20990 ONIVA06G30480 ONIVA05G05580 ONIVA02G21530 ONIVA03G08210 ONIVA10G02470 ONIVA05G21790 ONIVA10G15570 ONIVA01G18090 ONIVA02G24400 ONIVA02G35340 ONIVA02G36100 ONIVA01G12180 ONIVA10G00140 ONIVA02G38380 ONIVA09G19250 ONIVA05G27240 ONIVA10G09020 ONIVA04G24370 ONIVA08G24430
ONIVA04G02280 ONIVA03G19470 ONIVA02G00560 ONIVA03G33870 ONIVA05G04170 ONIVA06G20840 ONIVA08G09100 ONIVA10G06840 ONIVA10G15080 ONIVA04G07940 ONIVA07G02400 ONIVA02G15660 ONIVA01G40470 ONIVA07G24730 ONIVA08G08120 ONIVA04G21850 ONIVA04G02050 ONIVA06G11930 ONIVA01G38910 ONIVA06G30830 ONIVA10G04710 ONIVA06G29960 ONIVA03G25910 ONIVA10G21670 ONIVA04G14610
EPlONIG00000000797 ONIVA05G15680 ONIVA04G03180 ONIVA03G38390 ONIVA08G17360 ONIVA06G09060 ONIVA02G12230 ONIVA07G15190 ONIVA04G20280 ONIVA08G25500 ONIVA08G09010 ONIVA05G15700 ONIVA01G37320 ONIVA12G11960 ONIVA09G13480 ONIVA01G20830 ONIVA01G21430 ONIVA02G22730 ONIVA08G08140 ONIVA02G10940 ONIVA08G21530 ONIVA05G12290 ONIVA10G00070 ONIVA06G09450 ONIVA06G11390
ONIVA02G06700 ONIVA10G05320 EPlONIG00000001670 ONIVA10G12710 ONIVA02G06510 ONIVA04G18500 ONIVA02G15720 ONIVA01G45110 ONIVA05G28390 ONIVA07G08030 ONIVA01G08350 ONIVA05G27990 ONIVA03G27220 ONIVA08G24680 ONIVA02G06210 ONIVA08G15320 EPlONIG00000000043 ONIVA10G13900 ONIVA02G10950 ONIVA04G18620 ONIVA06G27820 ONIVA10G17300 ONIVA11G09800 ONIVA05G02700 ONIVA10G11470
ONIVA08G23960 ONIVA06G07710 ONIVA12G04810 ONIVA06G02550 ONIVA01G48640 ONIVA02G40340 ONIVA02G11270 ONIVA01G15400 ONIVA07G26970 ONIVA01G47100 ONIVA07G09980 ONIVA06G24350 ONIVA08G14550 ONIVA05G20990 ONIVA02G37570 ONIVA01G07990 ONIVA06G18180 ONIVA06G24900 ONIVA08G19240 ONIVA12G13150 ONIVA02G23520 ONIVA02G22370 ONIVA02G11510 ONIVA07G26930 ONIVA07G10920
ONIVA08G19570 ONIVA05G18320 ONIVA03G05840 ONIVA09G05360 ONIVA08G19270 ONIVA04G14500 ONIVA06G14980 ONIVA02G38930 ONIVA02G32340 ONIVA01G37400 ONIVA03G36540 ONIVA12G17150 ONIVA02G33140 ONIVA07G09860 ONIVA11G12480 ONIVA08G02930 ONIVA02G34560 ONIVA05G28580 ONIVA01G15870 EPlONIG00000001442 ONIVA08G19670 ONIVA01G43470 ONIVA08G09430 ONIVA05G14040 ONIVA12G18470
ONIVA07G05080 ONIVA02G40670 ONIVA05G07520 ONIVA07G20220 ONIVA07G26910 ONIVA10G00400 ONIVA04G14740 ONIVA01G15620 ONIVA04G17340 ONIVA06G01930 ONIVA06G08100 ONIVA03G23170 ONIVA03G31450 ONIVA12G08300 ONIVA08G23720 ONIVA08G07640 ONIVA06G10140 ONIVA05G10940 ONIVA05G09120 ONIVA05G02820 ONIVA08G19070 ONIVA04G15200 ONIVA02G36890 ONIVA01G41840 ONIVA08G05580
ONIVA07G21990 ONIVA10G09030 ONIVA12G06010 ONIVA08G16200 ONIVA02G03270 ONIVA06G27530 ONIVA07G09620 ONIVA05G28110 ONIVA04G14460 ONIVA02G26990 ONIVA05G09140 ONIVA11G11600 ONIVA10G05370 ONIVA03G27690 ONIVA01G35050 ONIVA01G08090 ONIVA03G01210 ONIVA07G26750 ONIVA08G20050 ONIVA01G30930 ONIVA12G16610 ONIVA05G25250 ONIVA06G19850 ONIVA06G04730 ONIVA03G21420
ONIVA10G05120 ONIVA12G09620 ONIVA04G04390 ONIVA02G31690 ONIVA08G14030 ONIVA04G12910 ONIVA06G04230 ONIVA01G12930 ONIVA01G18880 ONIVA07G19480 ONIVA08G24960 ONIVA05G28950 ONIVA11G15400 ONIVA07G06480 ONIVA12G11730 ONIVA01G26130 ONIVA03G24520 ONIVA07G06410 ONIVA05G13720 ONIVA07G11610 ONIVA03G16360 ONIVA08G08890 ONIVA06G10400 ONIVA12G11210 ONIVA09G04150
ONIVA01G20380 ONIVA11G12780 ONIVA03G28140 ONIVA10G19020 ONIVA09G15550 ONIVA08G01290 ONIVA06G01620 ONIVA01G47140 ONIVA01G11800 ONIVA08G25360 ONIVA07G05070 ONIVA12G12270 ONIVA07G11010 ONIVA10G18650 ONIVA05G21880 ONIVA04G10760 ONIVA03G00500 ONIVA03G25060 ONIVA02G02490 ONIVA12G00230 ONIVA11G13590 ONIVA01G21580 ONIVA02G19470 ONIVA03G31700 ONIVA08G23600
ONIVA06G20380 ONIVA02G26650 ONIVA11G06440 ONIVA04G13390 ONIVA01G06280 ONIVA02G29080 ONIVA11G08900 ONIVA05G21310 ONIVA08G03730 ONIVA09G17680 ONIVA06G27690 ONIVA07G06970 ONIVA02G12500 ONIVA10G01650 ONIVA02G28160 ONIVA02G01260 ONIVA06G05950 EPlONIG00000000064 ONIVA08G11990 ONIVA04G30050 ONIVA10G13540 ONIVA07G17210 ONIVA10G10710 ONIVA07G21560 ONIVA05G17430
ONIVA08G13610 ONIVA04G12390 ONIVA06G06250 ONIVA04G24690 ONIVA12G01590 ONIVA11G00830 ONIVA07G21420 ONIVA01G23800 ONIVA07G01660 ONIVA02G20950 ONIVA01G14210 ONIVA10G00940 ONIVA09G12520 ONIVA11G11430 ONIVA05G20390 ONIVA02G35660 ONIVA10G16010 ONIVA06G13580 ONIVA05G24010 ONIVA11G18000 ONIVA05G23540 ONIVA10G11420 ONIVA07G14400 ONIVA10G16850 ONIVA02G02470
ONIVA02G37940 ONIVA12G18760 ONIVA09G16200 ONIVA01G17710 ONIVA01G29850 ONIVA01G23690 ONIVA09G05450 ONIVA02G08640 ONIVA05G04740 ONIVA04G00870 ONIVA11G12990 ONIVA01G25910 ONIVA01G13820 ONIVA07G26620 ONIVA02G25610 ONIVA06G17760 ONIVA02G05110 EPlONIG00000001886 ONIVA12G15560 ONIVA01G00090 ONIVA05G16560 ONIVA05G10150 ONIVA07G14520 ONIVA07G25620 ONIVA06G10160
ONIVA08G16800 ONIVA04G15930 ONIVA03G17980 ONIVA07G05560 ONIVA12G03180 ONIVA03G28690 ONIVA10G09930 ONIVA12G18590 ONIVA01G10980 ONIVA02G00270 ONIVA11G18630 ONIVA11G19200 ONIVA02G12830 ONIVA02G25890 ONIVA03G07720 ONIVA01G31500 ONIVA02G41090 ONIVA09G13180 ONIVA03G10370 ONIVA03G12810 ONIVA07G23260 ONIVA08G07610 ONIVA10G06450 ONIVA10G03050 ONIVA11G13650
ONIVA03G33180 ONIVA12G14270 ONIVA02G20360 ONIVA05G00800 ONIVA10G19240 ONIVA07G00380 ONIVA07G16030 ONIVA02G26150 ONIVA01G07900 ONIVA11G16500 ONIVA04G18240 ONIVA01G45290 ONIVA03G05420 ONIVA12G13860 ONIVA01G48130 ONIVA04G21460 ONIVA07G07220 ONIVA12G18210 ONIVA09G08420 ONIVA01G37700 ONIVA12G10750 ONIVA08G00980 ONIVA07G02810 ONIVA05G18500 ONIVA06G13790
ONIVA08G16290 ONIVA03G21190 ONIVA08G13450 ONIVA05G19660 ONIVA11G04220 ONIVA01G33970 ONIVA06G04310 ONIVA04G18270 ONIVA02G32050 ONIVA07G22020 ONIVA09G03130 ONIVA04G06230 ONIVA01G45560 ONIVA05G29400 ONIVA01G02960 ONIVA03G21270 ONIVA01G50910 ONIVA01G00470 ONIVA11G03530 ONIVA08G21710 ONIVA06G10510 ONIVA09G20360 ONIVA02G06080 ONIVA08G18160 ONIVA12G04860
ONIVA02G14590 ONIVA10G12630 ONIVA03G26950 ONIVA03G18470 ONIVA09G01290 ONIVA10G14870 ONIVA03G29140 ONIVA01G34120 ONIVA04G07750 ONIVA04G03620 ONIVA12G06080 ONIVA06G04640 ONIVA04G26980 ONIVA12G04260 ONIVA09G19080 ONIVA04G28310 ONIVA01G00430 ONIVA06G05750 ONIVA06G02020 ONIVA02G20870 ONIVA12G06830 ONIVA04G03200 ONIVA01G09650 ONIVA10G15590 ONIVA01G27580
ONIVA04G30060 ONIVA09G07820 ONIVA03G40510 ONIVA02G37950 ONIVA04G10350 ONIVA03G41280 ONIVA10G08940 ONIVA02G18940 ONIVA01G24440 ONIVA04G17150 ONIVA02G03750 ONIVA11G03940 ONIVA05G23130 ONIVA03G15050 ONIVA04G08140 ONIVA06G01630 ONIVA06G13530 ONIVA05G11320 ONIVA03G34540 ONIVA06G22360 ONIVA03G38620 ONIVA03G18210 ONIVA07G05810 ONIVA02G21970 ONIVA01G48250
ONIVA01G36810 ONIVA03G01220 ONIVA02G37030 ONIVA06G10280 ONIVA07G00690 ONIVA06G04060 ONIVA05G24100 ONIVA08G04560 ONIVA07G08610 ONIVA02G24330 ONIVA05G19750 ONIVA12G14870 ONIVA01G13880 ONIVA09G04330 ONIVA10G16140 ONIVA07G10250 ONIVA01G21450 ONIVA05G24300 ONIVA11G17140 ONIVA03G08630 ONIVA06G28020 ONIVA09G08200 ONIVA08G19950 ONIVA07G02470 ONIVA01G09570
ONIVA01G01240 ONIVA09G08470 ONIVA03G43360 ONIVA11G09750 ONIVA06G02740 ONIVA06G26150 ONIVA04G01500 ONIVA11G14960 ONIVA04G14660 ONIVA03G37810 ONIVA01G30920 ONIVA02G01820 ONIVA07G22340 ONIVA04G22250 ONIVA02G33940 ONIVA02G32530 ONIVA05G26520 ONIVA04G13020 ONIVA02G36790 ONIVA12G05190 ONIVA04G11910 ONIVA08G04040 ONIVA11G22330 ONIVA04G05730 ONIVA09G17070
ONIVA09G03330 ONIVA08G21490 ONIVA07G13500 ONIVA02G31210 ONIVA05G15580 ONIVA02G02120 ONIVA07G02480 ONIVA02G32360 ONIVA11G07990 ONIVA04G19680 ONIVA01G07760 ONIVA03G08620 ONIVA01G08270 ONIVA01G34570 ONIVA05G10740 ONIVA01G43100 ONIVA01G22770 ONIVA03G37890 ONIVA05G14560 ONIVA07G17940 ONIVA02G13440 ONIVA07G25010 ONIVA11G07390 ONIVA10G18310 ONIVA06G26070
ONIVA05G14460 ONIVA04G21550 ONIVA12G12160 ONIVA08G14300 ONIVA10G14490 ONIVA06G03460 ONIVA02G19970 ONIVA08G07790 ONIVA03G19520 ONIVA08G20200 ONIVA05G29680 ONIVA09G11350 ONIVA03G41140 ONIVA12G13070 ONIVA06G30280 ONIVA01G10300 ONIVA01G23730 ONIVA07G00760 ONIVA09G19040 ONIVA02G25360 ONIVA07G07980 ONIVA08G17810 ONIVA09G03110 ONIVA02G10220 ONIVA10G16750
ONIVA05G18790 ONIVA03G37430 ONIVA07G27220 ONIVA02G38700 ONIVA07G19630 ONIVA01G16980 ONIVA01G51260 ONIVA11G11060 ONIVA04G24120 ONIVA06G31450 ONIVA07G18500 ONIVA07G11620 ONIVA04G13890 ONIVA01G40390 ONIVA04G16370 ONIVA01G22120 ONIVA12G01820 ONIVA05G16390 ONIVA01G47750 ONIVA06G20190 ONIVA05G28260 ONIVA04G20260 ONIVA02G17530 ONIVA09G16810 ONIVA08G23210
ONIVA09G07500 ONIVA06G14750 ONIVA04G06580 ONIVA03G13870 ONIVA06G23270 ONIVA06G30010 ONIVA02G40200 ONIVA02G05390 ONIVA02G02950 ONIVA03G29540 ONIVA03G16230 ONIVA09G18130 ONIVA06G14640 ONIVA06G28750 ONIVA01G10030 ONIVA01G40090 ONIVA12G11080 ONIVA04G06690 ONIVA09G03690 ONIVA03G11060 ONIVA03G05630 ONIVA05G26130 ONIVA04G27580 ONIVA03G20560 ONIVA04G01450
ONIVA09G13820 ONIVA10G07750 ONIVA04G13030 ONIVA03G21120 ONIVA10G07850 ONIVA01G39980 ONIVA03G30280 ONIVA01G22400 ONIVA08G08630 ONIVA11G02290 ONIVA05G14350 ONIVA07G19110 ONIVA03G16150 ONIVA02G27370 ONIVA10G01880 ONIVA03G04070 ONIVA03G20260 ONIVA10G07660 ONIVA03G28630 ONIVA09G17370 ONIVA11G08480 ONIVA11G10480 ONIVA06G16530 ONIVA01G39000 ONIVA01G22730
ONIVA07G25670 ONIVA02G38480 ONIVA02G29640 ONIVA12G15230 ONIVA01G46540 ONIVA03G20570 ONIVA12G18540 ONIVA08G23700 ONIVA12G06860 ONIVA04G03290 ONIVA02G27520 ONIVA11G18010 ONIVA09G09170 ONIVA02G29790 ONIVA01G30160 ONIVA06G16220 ONIVA11G20370 ONIVA10G15900 ONIVA11G01790 ONIVA10G10570 ONIVA02G04850 ONIVA07G18180 ONIVA07G21850 ONIVA06G04340 ONIVA07G24250
ONIVA02G04260 ONIVA08G01660 ONIVA02G22220 ONIVA04G04640 ONIVA09G17060 EPlONIG00000001363 ONIVA03G07690 ONIVA02G09610 ONIVA09G04240 ONIVA03G04040 ONIVA01G27170 ONIVA10G08340 EPlONIG00000001177 ONIVA02G07210 ONIVA09G14220 ONIVA08G04150 ONIVA04G08630 ONIVA04G08210 ONIVA05G04680 ONIVA02G34500 ONIVA02G17330 ONIVA02G14080 ONIVA10G01300 ONIVA05G07030 ONIVA08G23750
ONIVA10G15040 ONIVA10G07430 ONIVA03G15520 ONIVA05G09110 ONIVA10G18950 ONIVA08G21210 ONIVA05G05950 ONIVA02G06850 ONIVA07G18200 ONIVA08G18750 ONIVA04G28630 ONIVA12G11260 ONIVA06G13950 ONIVA01G30020 ONIVA03G36480 ONIVA03G10380 ONIVA10G03400 ONIVA05G17340 ONIVA05G16580 ONIVA02G31120 ONIVA02G37050 ONIVA09G15160 EPlONIG00000001567 ONIVA04G08510 ONIVA04G09090
ONIVA03G36320 ONIVA11G21320 ONIVA03G28840 ONIVA08G11240 ONIVA06G10670 ONIVA01G05840 ONIVA01G07340 ONIVA01G18460 ONIVA10G09810 ONIVA10G20570 ONIVA06G08970 ONIVA05G07210 ONIVA05G24940 ONIVA01G32690 ONIVA06G11900 ONIVA08G22760 ONIVA08G25460 ONIVA02G09090 ONIVA02G13770 ONIVA01G15230 ONIVA07G25840 ONIVA05G22770 ONIVA10G11600 ONIVA05G20630 ONIVA11G01690
ONIVA07G04020 ONIVA07G16650 ONIVA01G07460 ONIVA06G04860 ONIVA01G09470 ONIVA01G27310 ONIVA09G13970 ONIVA04G10860 ONIVA01G52030 ONIVA04G16260 ONIVA07G25000 ONIVA01G27840 ONIVA04G04260 ONIVA06G19090 ONIVA07G05950 ONIVA02G36480 ONIVA05G28020 ONIVA04G27010 ONIVA05G21590 ONIVA06G23340 ONIVA04G05810 ONIVA12G03700 ONIVA01G43250 ONIVA06G12690 ONIVA01G37060
ONIVA03G17650 ONIVA05G28450 ONIVA10G04070 ONIVA09G20470 ONIVA09G05880 ONIVA03G14190 ONIVA01G34300 ONIVA01G10540 ONIVA11G21440 ONIVA02G01950 ONIVA07G06080 ONIVA11G17270 ONIVA09G10090 ONIVA04G03940 ONIVA03G43070 ONIVA03G07530 ONIVA10G19970 ONIVA12G11440 ONIVA07G11500 ONIVA08G14530 ONIVA04G14420 ONIVA10G08800 ONIVA11G16690 ONIVA07G18380 ONIVA08G25910
ONIVA10G15350 ONIVA01G05030 ONIVA02G34280 ONIVA03G19280 ONIVA10G00060 ONIVA01G28650 ONIVA01G04400 ONIVA05G27590 ONIVA01G07630 ONIVA08G10480 ONIVA10G18030 ONIVA02G35770 ONIVA04G19050 ONIVA06G21300 ONIVA04G06330 ONIVA08G17060 ONIVA02G32500 ONIVA01G03790 ONIVA05G04030 ONIVA05G14330 ONIVA05G22560 ONIVA06G08610 ONIVA03G14530 ONIVA05G13140 ONIVA01G23400
ONIVA09G09310 ONIVA01G05330 ONIVA12G17100 ONIVA02G03320 ONIVA10G17550 ONIVA05G15560 ONIVA09G13710 ONIVA01G27120 ONIVA02G19420 ONIVA08G00360 ONIVA01G18940 ONIVA06G15050 ONIVA11G15090 ONIVA11G16910 ONIVA02G06820 ONIVA02G07440 ONIVA09G00960 ONIVA11G19610 ONIVA10G17320 ONIVA05G15940 ONIVA08G06410 EPlONIG00000000912 ONIVA02G17650 ONIVA11G03080 ONIVA06G28970
ONIVA05G23250 ONIVA02G32010 ONIVA02G07260 ONIVA01G25230 ONIVA08G05480 ONIVA07G11420 ONIVA09G09550 ONIVA06G12400 ONIVA02G28620 ONIVA04G21370 ONIVA05G11580 ONIVA03G43930 ONIVA02G29240 ONIVA02G26690 ONIVA03G03770 ONIVA06G23390 ONIVA08G01570 ONIVA01G09640 ONIVA04G21780 ONIVA02G17790 ONIVA01G05990 ONIVA02G25730 ONIVA07G12640 ONIVA06G26830 ONIVA07G17110
ONIVA06G15110 ONIVA07G07350 ONIVA12G10570 ONIVA01G34500 ONIVA05G04320 ONIVA03G16220 ONIVA03G12380 ONIVA06G27540 ONIVA08G02470 ONIVA10G19130 ONIVA01G13840 ONIVA10G19070 ONIVA04G24450 ONIVA11G07910 ONIVA11G04680 ONIVA02G10210 ONIVA01G47710 ONIVA05G22470 ONIVA06G04550 ONIVA10G15510 ONIVA03G15420 ONIVA11G12960 ONIVA11G13350 ONIVA08G21160 ONIVA04G28520
ONIVA02G17410 ONIVA05G23670 ONIVA09G13040 ONIVA07G19670 ONIVA03G29620 ONIVA02G07190 ONIVA04G18550 ONIVA01G40290 ONIVA01G15110 ONIVA03G04210 ONIVA07G21610 ONIVA02G31190 ONIVA02G31850 ONIVA04G04710 ONIVA01G28250 ONIVA01G11400 ONIVA10G06010 ONIVA05G09440 ONIVA04G14720 ONIVA05G06930 ONIVA02G13060 ONIVA11G01500 ONIVA04G16550 ONIVA03G33240 ONIVA01G00230
ONIVA08G18310 ONIVA02G37280 ONIVA02G02670 ONIVA05G08680 ONIVA08G08170 ONIVA04G17870 ONIVA01G35590 ONIVA01G06210 ONIVA09G17120 ONIVA03G29890 ONIVA10G12000 ONIVA07G16890 ONIVA07G06760 ONIVA09G15720 ONIVA02G28270 ONIVA06G24470 ONIVA08G04990 ONIVA04G03360 ONIVA01G38520 ONIVA02G27630 ONIVA10G09690 ONIVA05G02120 ONIVA03G32250 ONIVA09G01170 ONIVA11G12470
ONIVA07G23980 ONIVA03G02630 ONIVA04G25940 ONIVA06G25440 ONIVA10G04100 ONIVA08G24450 ONIVA08G22640 ONIVA03G39970 ONIVA02G18800 ONIVA03G13820 ONIVA03G10150 ONIVA02G36640 ONIVA06G18150 ONIVA06G09790 ONIVA04G10490 ONIVA02G37010 ONIVA03G39730 ONIVA09G13900 ONIVA12G08850 ONIVA08G20530 ONIVA08G03240 ONIVA10G10460 ONIVA03G41040 ONIVA01G19030 ONIVA09G01120
ONIVA04G26820 ONIVA03G36120 ONIVA01G17480 ONIVA09G01490 ONIVA08G08720 ONIVA01G19500 ONIVA02G11580 ONIVA09G10950 ONIVA03G04690 ONIVA05G24090 ONIVA04G20400 ONIVA11G12400 ONIVA10G07120 ONIVA09G06350 ONIVA02G41210 ONIVA03G12680 ONIVA06G25050 ONIVA09G14870 ONIVA02G29280 ONIVA10G01080 ONIVA05G22050 ONIVA04G20010 ONIVA06G19280 ONIVA04G06920 ONIVA01G22520
ONIVA07G25770 ONIVA03G18050 ONIVA10G09920 ONIVA01G10010 ONIVA04G07810 ONIVA05G09430 ONIVA09G14430 ONIVA07G15830 ONIVA01G16060 ONIVA01G08880 EPlONIG00000001781 ONIVA11G15440 ONIVA05G17750 ONIVA01G04170 ONIVA11G12430 ONIVA10G07000 EPlONIG00000001662 ONIVA05G00430 ONIVA11G13630 ONIVA06G18960 ONIVA02G02740 ONIVA01G28970 ONIVA03G09210 ONIVA08G21040 ONIVA10G03410
ONIVA03G11910 ONIVA03G04940 ONIVA04G20810 ONIVA06G21420 ONIVA05G11890 ONIVA03G07550 ONIVA12G16630 ONIVA10G17520 ONIVA07G16050 ONIVA12G15970 ONIVA07G26770 ONIVA07G22850 ONIVA09G15260 ONIVA08G05240 ONIVA02G12620 ONIVA01G24660 ONIVA01G42240 ONIVA07G25460 ONIVA06G18760 ONIVA02G12690 ONIVA01G36760 ONIVA06G25380 ONIVA01G27900 ONIVA01G21650 ONIVA01G06880
ONIVA02G06670 ONIVA01G36860 ONIVA09G17000 ONIVA02G15930 ONIVA03G03650 ONIVA07G11990 ONIVA03G21640 ONIVA02G13340 ONIVA02G28130 ONIVA05G00120 ONIVA01G46270 ONIVA02G34230 ONIVA05G04450 ONIVA05G01230 ONIVA03G30160 ONIVA01G07660 ONIVA03G04230 ONIVA09G02600 ONIVA01G03690 ONIVA02G01300 ONIVA06G07890 ONIVA03G04680 ONIVA04G21560 ONIVA01G11430 ONIVA12G03420
ONIVA05G13410 ONIVA03G21730 ONIVA02G07570 ONIVA07G12960 ONIVA08G16520 ONIVA03G31600 ONIVA01G25610 ONIVA04G06290 ONIVA06G08210 ONIVA09G14380 ONIVA06G09180 ONIVA08G21350 ONIVA11G08160 ONIVA10G12720 ONIVA09G02960 ONIVA08G24150 ONIVA06G29270 ONIVA10G17410 ONIVA07G22410 ONIVA07G03430 ONIVA01G46910 ONIVA06G11170 ONIVA11G04210 ONIVA01G32450 ONIVA04G26340
ONIVA03G18390 ONIVA02G21240 ONIVA08G22290 ONIVA10G10150 ONIVA02G03450 ONIVA04G10140 ONIVA03G30320 ONIVA06G18400 ONIVA12G14820 ONIVA08G12590 ONIVA11G09410 ONIVA12G04720 ONIVA09G08970 ONIVA08G15700 ONIVA11G09270 ONIVA05G01750 ONIVA01G31530 ONIVA03G09820 ONIVA01G20840 ONIVA06G19520 ONIVA01G12520 ONIVA12G15460 ONIVA12G07260 ONIVA02G15250 ONIVA11G18800
ONIVA11G17570 ONIVA05G10600 ONIVA04G08600 ONIVA04G17210 ONIVA08G03870 ONIVA08G07430 ONIVA10G10750 ONIVA09G03490 ONIVA12G07010 ONIVA02G09180 ONIVA02G31340 ONIVA04G25700 ONIVA09G04310 ONIVA07G02660 ONIVA02G00250 ONIVA02G00710 ONIVA05G00670 ONIVA01G42270 ONIVA04G07700 ONIVA03G18570 ONIVA01G12960 ONIVA04G10510 ONIVA08G02870 ONIVA02G06480 ONIVA12G09730
ONIVA08G02970 ONIVA12G02890 ONIVA10G20810 ONIVA08G13490 ONIVA04G29780 ONIVA10G05580 ONIVA04G21350 ONIVA09G16710 ONIVA03G40950 ONIVA02G02540 ONIVA12G03310 ONIVA04G14150 ONIVA03G18650 ONIVA10G08870 ONIVA10G05220 ONIVA08G24190 ONIVA12G00980 ONIVA01G52110 ONIVA03G06400 ONIVA03G14270 ONIVA03G37320 ONIVA05G07090 ONIVA01G36990 ONIVA12G17630 ONIVA06G05520
ONIVA04G24210 ONIVA02G20370 ONIVA07G24660 ONIVA03G38250 ONIVA01G01010 ONIVA11G21470 ONIVA03G00660 ONIVA12G08890 ONIVA07G03340 ONIVA06G09050 ONIVA02G10230 ONIVA07G18300 ONIVA02G32180 ONIVA03G43950 ONIVA04G22290 ONIVA08G26510 ONIVA02G29490 ONIVA02G00720 ONIVA02G07000 ONIVA08G18260 ONIVA03G15400 ONIVA08G24020 ONIVA09G03530 ONIVA02G35300 ONIVA07G14570
ONIVA07G12460 ONIVA02G28960 ONIVA01G11930 ONIVA02G40210 ONIVA02G24210 ONIVA03G25330 ONIVA03G34430 ONIVA07G05140 ONIVA07G13680 ONIVA11G23110 ONIVA11G08720 ONIVA01G26540 ONIVA05G03220 ONIVA11G18330 ONIVA08G25230 ONIVA05G06420 ONIVA10G14170 ONIVA04G22220 ONIVA07G23190 ONIVA01G33840 ONIVA10G08760 ONIVA12G16660 ONIVA05G03720 ONIVA01G05240 ONIVA09G18440
ONIVA06G11750 ONIVA01G40810 ONIVA11G20000 ONIVA02G08850 ONIVA02G22800 ONIVA08G23620 ONIVA01G29490 ONIVA01G34090 ONIVA01G18840 ONIVA01G50050 ONIVA12G14310 ONIVA11G08890 ONIVA06G08650 ONIVA02G33800 ONIVA05G18060 ONIVA10G07300 ONIVA10G09730 ONIVA01G10600 ONIVA07G12170 ONIVA06G10860 ONIVA09G17410 ONIVA03G29050 ONIVA06G16260 ONIVA05G08120 ONIVA06G22830
ONIVA02G22490 ONIVA12G05000 ONIVA09G08060 ONIVA10G05000 ONIVA04G27870 ONIVA06G11020 ONIVA07G16640 ONIVA10G13840 ONIVA10G06260 ONIVA02G29900 ONIVA01G49450 ONIVA03G33260 ONIVA03G11080 ONIVA05G25040 ONIVA02G05950 ONIVA02G37560 ONIVA02G13550 ONIVA07G14820 ONIVA08G22890 ONIVA04G15620 ONIVA03G02500 ONIVA02G32280 EPlONIG00000000039 ONIVA06G15240 ONIVA12G17900
ONIVA06G23480 ONIVA09G16540 ONIVA11G03140 ONIVA09G05930 ONIVA11G00950 ONIVA03G02420 ONIVA05G01730 ONIVA05G13360 ONIVA05G21520 ONIVA01G29690 ONIVA07G26400 ONIVA08G25730 ONIVA09G07280 ONIVA05G07790 ONIVA03G28510 ONIVA08G09220 ONIVA06G01250 ONIVA12G15850 ONIVA02G24050 ONIVA08G23460 ONIVA08G24830 ONIVA03G08570 ONIVA05G16610 ONIVA10G01710 ONIVA07G14000
ONIVA01G46000 ONIVA06G30870 ONIVA06G27100 ONIVA01G38030 ONIVA07G17280 ONIVA11G06070 ONIVA09G18270 ONIVA09G16080 ONIVA02G12190 ONIVA02G32510 ONIVA01G02020 ONIVA11G20400 ONIVA02G03420 ONIVA07G24890 ONIVA12G13580 ONIVA04G24960 ONIVA11G17540 ONIVA11G06000 ONIVA02G22030 ONIVA04G21110 ONIVA05G07080 ONIVA06G02110 ONIVA06G07900 ONIVA04G25930 ONIVA05G18900
ONIVA12G03190 ONIVA09G18110 ONIVA01G18640 ONIVA01G49880 ONIVA05G15610 ONIVA03G16820 ONIVA04G19840 ONIVA01G16940 EPlONIG00000001520 ONIVA11G06360 ONIVA10G11320 ONIVA05G13860 ONIVA03G11880 ONIVA08G04500 ONIVA01G05880 ONIVA03G18180 ONIVA10G20710 ONIVA11G14940 ONIVA09G20070 ONIVA06G20730 ONIVA11G08020 ONIVA11G09010 ONIVA02G31410 ONIVA01G18720 ONIVA09G07160
ONIVA04G15760 ONIVA05G21890 ONIVA06G12940 ONIVA02G14260 ONIVA12G16540 ONIVA03G36000 ONIVA02G07460 ONIVA01G26570 ONIVA02G09900 ONIVA07G24700 ONIVA12G05680 ONIVA11G06250 ONIVA05G26060 ONIVA12G17210 ONIVA04G17010 ONIVA09G02220 ONIVA08G21050 ONIVA04G27080 ONIVA06G01980 ONIVA01G04330 ONIVA03G35030 ONIVA02G12960 ONIVA03G21520 ONIVA02G25450 ONIVA02G24560
ONIVA04G10430 ONIVA09G08730 ONIVA01G35340 ONIVA08G26500 ONIVA02G33360 ONIVA05G22650 ONIVA05G14210 ONIVA02G09620 ONIVA03G17210 ONIVA08G24340 ONIVA11G18880 ONIVA04G21820 ONIVA01G32750 ONIVA01G22880 ONIVA11G21620 ONIVA10G13980 ONIVA04G18380 ONIVA06G00710 ONIVA08G24370 ONIVA02G09960 ONIVA11G06730 ONIVA06G02800 ONIVA10G01440 ONIVA05G03920 ONIVA06G06230
ONIVA01G03230 ONIVA09G02880 ONIVA02G12770 ONIVA07G14140 ONIVA08G01900 ONIVA05G16690 ONIVA12G12590 ONIVA07G09380 ONIVA06G25250 ONIVA02G40990 ONIVA03G33780 ONIVA06G02710 ONIVA08G01930 ONIVA11G03050 ONIVA09G17610 ONIVA03G07950 ONIVA01G47680 ONIVA03G20650 ONIVA10G18850 ONIVA11G10030 ONIVA04G15240 ONIVA07G08540 ONIVA03G21360 ONIVA10G10840 ONIVA01G02950
ONIVA11G18440 ONIVA05G28130 ONIVA03G04380 ONIVA01G47950 ONIVA11G08700 ONIVA02G11890 ONIVA08G02150 ONIVA05G08300 ONIVA10G14750 ONIVA09G17140 ONIVA01G22200 ONIVA05G12800 ONIVA01G11040 ONIVA08G16860 ONIVA11G19990 ONIVA01G47220 ONIVA04G02780 ONIVA10G19210 ONIVA12G07890 ONIVA06G14570 ONIVA08G19730 ONIVA11G04630 ONIVA03G34010 ONIVA12G00250 ONIVA05G24590
ONIVA11G09670 ONIVA03G00950 ONIVA04G20550 ONIVA07G03320 ONIVA01G14340 ONIVA06G20640 ONIVA11G10530 ONIVA10G07460 ONIVA04G10980 ONIVA08G25490 ONIVA10G09640 ONIVA07G00450 ONIVA11G21140 ONIVA09G08610 ONIVA07G03800 ONIVA12G14950 ONIVA01G50580 ONIVA11G08960 ONIVA11G22110 ONIVA05G28550 ONIVA12G11970 ONIVA12G16580 ONIVA07G23620 ONIVA03G42770 ONIVA03G39940
ONIVA05G18410 ONIVA06G09270 ONIVA05G00170 ONIVA06G25930 ONIVA06G24210 ONIVA03G37150 ONIVA02G30780 ONIVA11G02780 ONIVA03G12460 ONIVA06G11540 ONIVA11G16600 ONIVA01G20910 ONIVA07G22130 ONIVA05G08630 ONIVA01G11450 ONIVA07G16240 ONIVA02G16600 ONIVA06G23880 ONIVA11G15730 ONIVA01G05590 ONIVA01G10050 ONIVA07G05470 ONIVA03G24080 ONIVA01G47250 ONIVA05G27890
ONIVA07G23630 ONIVA10G21110 ONIVA02G21220 ONIVA09G05130 ONIVA05G24110 ONIVA09G12040 ONIVA09G15530 ONIVA12G12400 ONIVA06G25760 ONIVA10G00990 ONIVA06G08310 ONIVA01G07740 ONIVA07G19130 ONIVA06G06620 ONIVA04G12620 ONIVA02G33780 ONIVA02G29140 ONIVA03G20390 ONIVA04G18900 ONIVA08G11200 EPlONIG00000000911 ONIVA07G03100 ONIVA03G24150 ONIVA01G18680 ONIVA10G12620
ONIVA03G27110 ONIVA02G22010 ONIVA11G08840 ONIVA03G10600 ONIVA06G19680 ONIVA02G19210 ONIVA02G28690 ONIVA01G00740 ONIVA03G15500 ONIVA05G03390 ONIVA02G39250 ONIVA10G01990 ONIVA08G15940 ONIVA02G04530 ONIVA09G03590 ONIVA11G08950 ONIVA03G19420 ONIVA09G19800 ONIVA04G01610 ONIVA08G04450 ONIVA11G19870 ONIVA03G17950 ONIVA11G18070 ONIVA10G19780 ONIVA03G07590
ONIVA08G22230 ONIVA10G11840 ONIVA02G28810 ONIVA02G38870 ONIVA01G23750 ONIVA02G14980 ONIVA02G22860 ONIVA01G43700 ONIVA09G16050 ONIVA02G11680 ONIVA08G09260 ONIVA10G17640 ONIVA08G24090 ONIVA01G22540 ONIVA01G42110 ONIVA03G23780 ONIVA02G08990 ONIVA01G30130 ONIVA05G01290 ONIVA01G49670 ONIVA02G17880 ONIVA09G16250 ONIVA01G43140 ONIVA03G25930 ONIVA01G23820
ONIVA05G16810 ONIVA08G22750 ONIVA04G05380 ONIVA03G16300 EPlONIG00000000129 ONIVA03G42030 ONIVA09G19490 ONIVA07G12700 ONIVA11G04950 ONIVA09G13450 ONIVA01G00890 ONIVA01G41750 ONIVA11G21540 ONIVA08G24350 ONIVA08G16410 ONIVA06G01770 ONIVA04G16540 ONIVA11G19710 ONIVA02G30490 ONIVA06G23300 ONIVA08G02610 ONIVA09G13530 ONIVA11G01270 ONIVA01G22140 ONIVA06G30100
ONIVA01G14530 ONIVA08G00160 ONIVA07G26130 ONIVA07G25570 ONIVA07G25270 ONIVA01G01690 ONIVA05G01270 ONIVA01G39630 ONIVA02G02320 ONIVA10G14080 ONIVA08G20860 ONIVA09G16310 ONIVA08G22010 ONIVA02G30580 ONIVA05G07820 ONIVA05G20210 ONIVA04G03130 ONIVA06G17250 ONIVA02G11460 ONIVA12G08920 ONIVA01G26300 ONIVA01G41740 ONIVA08G17620 ONIVA01G33470 ONIVA09G18570
ONIVA03G05370 ONIVA03G28260 ONIVA10G02560 ONIVA09G13240 ONIVA08G12840 ONIVA07G13860 ONIVA05G28360 ONIVA07G01160 ONIVA06G14540 ONIVA07G01170 ONIVA07G18400 ONIVA08G24640 ONIVA10G08450 ONIVA08G16050 EPlONIG00000000088 ONIVA03G09460 ONIVA06G07200 ONIVA04G20970 ONIVA09G17820 ONIVA01G22450 ONIVA10G02960 ONIVA10G10920 ONIVA11G03320 ONIVA08G16400 ONIVA04G09880
ONIVA04G21540 ONIVA02G22610 ONIVA08G24320 ONIVA03G18540 ONIVA11G10990 ONIVA06G13740 ONIVA06G02770 ONIVA09G19780 ONIVA04G06790 ONIVA09G05180 ONIVA05G25440 EPlONIG00000001301 ONIVA05G28630 ONIVA11G19270 ONIVA07G00150 ONIVA04G04810 ONIVA06G26270 ONIVA12G16330 ONIVA02G20470 ONIVA10G02630 ONIVA02G12760 ONIVA01G41950 ONIVA06G12370 ONIVA04G05920 ONIVA06G02610
ONIVA05G28000 ONIVA03G21140 ONIVA08G03800 ONIVA02G33750 ONIVA02G12260 ONIVA05G08730 ONIVA10G12680 ONIVA09G08010 EPlONIG00000001525 ONIVA07G24820 ONIVA12G07030 ONIVA04G17080 ONIVA01G00590 ONIVA07G05440 ONIVA06G06050 ONIVA09G13740 ONIVA04G00290 ONIVA03G24210 ONIVA05G28890 ONIVA03G01010 ONIVA05G27830 ONIVA11G04890 ONIVA10G06440 ONIVA06G21110 ONIVA03G43320
ONIVA09G15880 ONIVA02G26370 ONIVA01G46200 ONIVA08G24250 ONIVA02G11800 ONIVA11G00230 ONIVA08G00620 ONIVA08G26550 ONIVA02G11390 ONIVA01G28590 ONIVA01G03310 ONIVA07G21430 ONIVA12G10610 ONIVA11G05940 ONIVA09G14890 ONIVA09G06380 ONIVA04G04030 ONIVA03G38750 ONIVA02G20490 ONIVA10G03790 ONIVA01G13720 ONIVA07G27310 ONIVA06G08550 ONIVA06G05250 ONIVA07G26330
ONIVA06G02270 ONIVA10G08790 ONIVA10G09740 ONIVA10G14850 ONIVA06G07770 ONIVA01G05960 ONIVA01G35680 ONIVA03G35480 ONIVA03G11820 ONIVA07G05030 ONIVA02G30670 ONIVA06G05610 ONIVA08G16900 ONIVA02G02410 ONIVA05G26550 ONIVA02G31790 ONIVA09G07830 ONIVA05G29190 EPlONIG00000001166 ONIVA04G02180 ONIVA03G29550 EPlONIG00000001821 ONIVA05G04020 ONIVA03G36780 ONIVA06G17010
